MapMan bin: Vesicle trafficking > post-Golgi trafficking > vesicle tethering > HOPS/CORVET tethering complexes > HOPS-specific component VPS41/VAM2
Species: Physcomitrium patens
Database: MapMan bin assignment (PLAZA 5.0)
Identifier: 22.3.4.9.6
Parent bin: Vesicle trafficking > post-Golgi trafficking > vesicle tethering > HOPS/CORVET tethering complexes

Genes assigned to this bin (2):
- LOC112292481 (vacuolar protein sorting-associated protein 41 homolog)
- Pp3c9_21930
